Alpha-ribazole biosynthesis in Paramylibacter kogurei

Class: Nucleoside biosynthesis. Proteins placed by automatic annotation (unreviewed entries).

Sub-pathway: alpha-ribazole from 5,6-dimethylbenzimidazole
Step 1 of 2: nicotinate-nucleotide--dimethylbenzimidazole phosphoribosyltransferase (EC 2.4.2.21). Genes: cobT (BFP76_08105, A0A2G5K1T0)
  5,6-dimethylbenzimidazole + nicotinate beta-D-ribonucleotide = alpha-ribazole 5'-phosphate + nicotinate + H(+) [RHEA:11196]
